Thiamine diphosphate biosynthesis in Brettanomyces nanus

Class: Cofactor biosynthesis. Proteins placed by automatic annotation (unreviewed entries).

Sub-pathway: thiamine diphosphate from thiamine
Step 1 of 1: thiamine diphosphokinase (EC 2.7.6.2). Genes: FOA43_003044 (A0A875S5R0)
  thiamine + ATP = thiamine diphosphate + AMP + H(+) [RHEA:11576]

Sub-pathway: thiamine phosphate from 4-amino-2-methyl-5-diphosphomethylpyrimidine and 4-methyl-5-(2-phosphoethyl)-thiazole
Step 1 of 1: thiamine phosphate synthase (EC 2.5.1.3); hydroxyethylthiazole kinase (EC 2.7.1.50). Genes: FOA43_000319 (A0A875RY92)
  4-methyl-5-(2-phosphooxyethyl)-thiazole + 4-amino-2-methyl-5-(diphosphooxymethyl)pyrimidine + H(+) = thiamine phosphate + diphosphate [RHEA:22328]
  2-(2-carboxy-4-methylthiazol-5-yl)ethyl phosphate + 4-amino-2-methyl-5-(diphosphooxymethyl)pyrimidine + 2 H(+) = thiamine phosphate + CO2 + diphosphate [RHEA:47848]
  2-[(2R,5Z)-2-carboxy-4-methylthiazol-5(2H)-ylidene]ethyl phosphate + 4-amino-2-methyl-5-(diphosphooxymethyl)pyrimidine + 2 H(+) = thiamine phosphate + CO2 + diphosphate [RHEA:47844]
  5-(2-hydroxyethyl)-4-methylthiazole + ATP = 4-methyl-5-(2-phosphooxyethyl)-thiazole + ADP + H(+) [RHEA:24212]
